Tropane, piperidine and pyridine alkaloid biosynthesis in unclassified Clostridiales Family XIII. Incertae Sedis (metagenomic species pangenome msp_0776)
Subsystem of Gut microbiome atlas model msp_0776, a genome-scale metabolic model of unclassified Clostridiales Family XIII. Incertae Sedis (metagenomic species pangenome msp_0776). It holds 3 reactions.
The model file names no subsystems; reactions are grouped by the subsystem or pathway that their identifiers have in BiGG, VMH, KEGG or MetaCyc, so a group may be only a fragment of its pathway.

1. L-Lysine:NAD+ 6-oxidoreductase (deaminating) (rxn00309), EC 1.4.1.18
   NADH + NH3 + H+ + Allysine -> H2O + NAD + L-Lysine  (cytosol)

2. L-Lysine:NAD+ 6-oxidoreductase (deaminating) (rxn14000), EC 1.4.1.18
   H2O + NAD + L-Lysine <-> NADH + NH3 + H+ + 2-Aminoadipate 6-semialdehyde  (cytosol)

3. 2-Aminoadipate 6-semialdehyde (rxn01664), EC 1.4.1.18
   2-Aminoadipate 6-semialdehyde -> H2O + H+ + delta1-Piperideine-6-L-carboxylate  (cytosol)